Organism: Aspergillus leporis. Proteins placed by automatic annotation (unreviewed entries).

Member: enoyl-CoA hydratase 2 (EC 4.2.1.119); (3R)-hydroxyacyl-CoA dehydrogenase (EC 1.1.1.n12). Genes: BDV29DRAFT_164070 (A0A5N5XJ20)
  a (3R)-3-hydroxyacyl-CoA = a (2E)-enoyl-CoA + H2O [RHEA:26526]
  a (3R)-3-hydroxyacyl-CoA + NAD(+) = a 3-oxoacyl-CoA + NADH + H(+) [RHEA:32711]
Other members. Genes: BDV29DRAFT_195562 (A0A5N5WJ66), BDV29DRAFT_201992 (A0A5N5WXR9)

Pathway: fatty acid beta-oxidation (lipid metabolism) in Aspergillus leporis.
